Coenzyme metabolism > prenylquinone biosynthesis > 4-hydroxybenzoate biosynthesis > p-coumarate:CoA ligase (4CL)
Brassica oleracea, MapMan bin assignment (PLAZA 5.0)

Identifier: 7.8.1.1
Parent bin: Coenzyme metabolism > prenylquinone biosynthesis > 4-hydroxybenzoate biosynthesis

Genes assigned to this bin (5):
- BolC6t36477H
- BolC5t32974H
- BolC6t38989H
- BolC3t17440H
- BolC5t32977H
